# RNA processing > pre-mRNA splicing > intron-lariat-RNA degrading > intron-lariat-RNA degrading enzyme (DBR1)

Organism: Micromonas commoda
Source: MapMan bin assignment (PLAZA 5.0)

Genes assigned to this bin (1):
- MCO02G476

Identifier: 16.2.8.1
Parent bin: RNA processing > pre-mRNA splicing > intron-lariat-RNA degrading
